Folate polyglutamylation I

Organism: Eucalyptus grandis
Source: Plant Reactome R-EGR-1119617; GO: tetrahydrofolylpolyglutamate biosynthetic process (GO:0046901)

Inferred computationally, by protein orthology, from the curated rice pathway; names of forms and residue numbers follow that pathway's proteins.

Part of: Cofactor biosyntheses

Steps, following the curated links (steps without a link are placed after those that make their inputs):

Reaction 1: Glycine hydroxymethyltransferase II
5,10-methylene-THF + Gly + H2O → L-Ser + THF
Takes place in: cytosol
Where:
  5,10-methylene-THF = (6R)-5,10-methylenetetrahydrofolic acid
  Gly = glycine zwitterion
  L-Ser = L-serine zwitterion
  THF = (6S)-5,6,7,8-tetrahydrofolate(2-)
Follows, from another pathway: dihydrofolate reductase (in Tetrahydrofolate biosynthesis I)

Reaction 2: Formate--tetrahydrofolate ligase
THF + ATP + HCOOH → ADP + Pi + 10-formyl-THF
Takes place in: cytosol
Enzyme or catalyst: LOC104432971, formate-tetrahydrofolate ligase activity (EC 6.3.4.3)
Where:
  HCOOH = formate
  10-formyl-THF = 10-formyltetrahydrofolate(2-)
Follows, from another pathway: Glycine hydroxymethyltransferase (in Glycine biosynthesis I)
Followed by: step 3

Reaction 3: an N10-formyl-tetrahydrofolate+L-glutamate+ATP->an N10-formyl-tetrahydrofolate+ADP+phosphate
an N10-formyl-tetrahydrofolate + L-Glu + ATP → an N10-formyl-tetrahydrofolate + ADP + Pi
Takes place in: cytosol
Enzyme or catalyst: tetrahydrofolate synthase, tetrahydrofolylpolyglutamate synthase activity (EC 6.3.2.17)
Where:
  L-Glu = L-glutamate(1-)
  tetrahydrofolate synthase = any of LOC104422545, LOC104441742

Reaction 4: folylpolyglutamate synthetase
ATP + a tetrahydrofolate polyglutamate + L-Glu → ADP + Pi + a tetrahydrofolate polyglutamate
Takes place in: cytosol
Enzyme or catalyst: tetrahydrofolate synthase, tetrahydrofolylpolyglutamate synthase activity (EC 6.3.2.17)
Follows, from another pathway: Glycine hydroxymethyltransferase (in Glycine biosynthesis I); dihydrofolate reductase (in Tetrahydrofolate biosynthesis I)

Reaction 5: a 5,10-methylene-tetrahydrofolate+L-glutamate+ATP->a 5,10-methylene-tetrahydrofolate+phosphate+ADP
5,10-methylenetetrahydrofolate(2-) + L-Glu + ATP → 5,10-methylenetetrahydrofolate(2-) + Pi + ADP
Takes place in: cytosol
Enzyme or catalyst: tetrahydrofolate synthase, tetrahydrofolylpolyglutamate synthase activity (EC 6.3.2.17)
Where:
  5,10-methylenetetrahydrofolate(2-) = (6R)-5,10-methylenetetrahydrofolate(2-)
Follows, from another pathway: Glycine hydroxymethyltransferase (in Glycine biosynthesis I)

Genes (3): LOC104422545, LOC104432971, LOC104441742